Complex: Predicted complex AIRE-CTSH
Organism: Homo sapiens
Complex Portal accession: CPX-12081

Components:
- AIRE (Autoimmune regulator, UniProt O43918)
- CTSH (Pro-cathepsin H, UniProt P09668)

hu.MAP: huMAP3_07340.1
Evidence: machine learning method evidence used in automatic assertion (ECO:0008004)